Organism: Luteibaculum oceani. Proteins placed by automatic annotation (unreviewed entries).

Sub-pathway: adenosylcobalamin from cob(II)yrinate a,c-diamide
Step 2 of 7: corrinoid adenosyltransferase (EC 2.5.1.17). Genes: FRX97_11780 (A0A5C6URF6)
  2 cob(II)yrinate a,c diamide + reduced [electron-transfer flavoprotein] + 2 ATP = 2 adenosylcob(III)yrinate a,c-diamide + 2 triphosphate + oxidized [electron-transfer flavoprotein] + 3 H(+) [RHEA:11528]
  2 cob(II)alamin + reduced [electron-transfer flavoprotein] + 2 ATP = 2 adenosylcob(III)alamin + 2 triphosphate + oxidized [electron-transfer flavoprotein] + 3 H(+) [RHEA:28671]

Pathway: adenosylcobalamin biosynthesis (cofactor biosynthesis) in Luteibaculum oceani.
